Lipopolysaccharide biosynthesis in Caldimonas brevitalea
Subsystem of KBase model GCF_001017435.1, a genome-scale metabolic model of Caldimonas brevitalea. It holds 18 reactions and 13 genes.
The model file names no subsystems; reactions are grouped by the subsystem or pathway that their identifiers have in BiGG, VMH, KEGG or MetaCyc, so a group may be only a fragment of its pathway.

reaction | equation | compartment | EC | gene rule | PMID
phosphoenolpyruvate:D-arabinose-5-phosphate C-(1-carboxyvinyl)transferase (phosphate-hydrolysing, 2-carboxy-2-oxoethyl-forming) | H2O + Phosphoenolpyruvate + D-Arabinose5-phosphate => Phosphate + 3-Deoxy-D-manno-octulosonate8-phosphate | cytosol | 2.5.1.55, 4.1.2.16 | AAW51_RS16370 | -
3-Deoxy-D-manno-octulosonate-8-phosphate 8-phosphohydrolase | H2O + 3-Deoxy-D-manno-octulosonate8-phosphate => Phosphate + KDO | cytosol | 3.1.3.45 | AAW51_RS27635 | -
CTP:3-deoxy-D-manno-octulosonate cytidylyltransferase | CTP + KDO => PPi + H+ + CMP-KDO | cytosol | 2.7.7.38 | AAW51_RS09740 | -
CMP-3-deoxy-D-manno-oct-2-ulosonate:(KDO)-lipid IVA 3-deoxy-D-manno-oct-2-ulosonate transferase | CMP-KDO + KDO-lipid IV(A) <=> CMP + H+ + kdo2-lipid iva | cytosol | 2.4.99.13 | AAW51_RS08060 | -
Endotoxin Synthesis (lauroyl transferase) | kdo2-lipid iva + Dodecanoyl-ACP => Lauroyl-KDO2-lipid IV(A) + ACP | cytosol | 2.3.1.-, 2.3.1.241 | AAW51_RS04715 and AAW51_RS04710 | -
Endotoxin Synthesis (myristoyl transferase) | Lauroyl-KDO2-lipid IV(A) + Myristoyl-ACP => kdo2-lipid a + ACP | cytosol | 2.3.1.- | - | -
CMP-3-deoxy-D-manno-oct-2-ulosonate:lipid IVA 3-deoxy-D-manno-oct-2-ulosonate transferase | CMP-KDO + Lipid IV(A) <=> CMP + H+ + KDO-lipid IV(A) | cytosol | 2.4.99.12 | AAW51_RS08060 | -
(R)-3-Hydroxytetradecanoly-[acyl-carrier-protein]:UDP-N-acetyl-glucosamine 3-O-(3-hydroxytetradecanoyl)transferase | UDP-N-acetylglucosamine + H+ + HMA => UDP-3-O-(beta-hydroxymyristoyl)-N-acetylglucosamine + ACP | cytosol | 2.3.1.129 | AAW51_RS11600 | -
UDP-3-O-[(3R)-3-hydroxymyristoyl]-N-acetylglucosamine amidohydrolase | H2O + UDP-3-O-(beta-hydroxymyristoyl)-N-acetylglucosamine <=> Acetate + UDP-3-O-(beta-hydroxymyristoyl)-D-glucosamine | cytosol | 3.5.1.108 | AAW51_RS05910 | -
(3R)-3-hydroxymyristoyl-[acyl-carrier protein]:UDP-3-O-[(3R)-3-hydroxymyristoyl]-alpha-D-glucosamine N-acetyltransferase | UDP-3-O-(beta-hydroxymyristoyl)-D-glucosamine + HMA => UDP-2,3-bis(3-hydroxytetradecanoyl)glucosamine + ACP | cytosol | 2.3.1.191 | AAW51_RS11590 | -
UDP-2,3-bis(3-hydroxytetradecanoyl)glucosamine:2,3-bis-(3-hydroxytetradecanoyl)-alpha-D-glucosaminyl-1-phosphate 2,3-bis(3-hydroxytetradecanoyl)-glucosaminyltransferase | UDP-2,3-bis(3-hydroxytetradecanoyl)glucosamine + Lipid X <=> UDP + Lipid A disaccharide | cytosol | 2.4.1.182 | AAW51_RS11605 | -
ATP:2,3,2',3'-tetrakis(3-hydroxytetradecanoyl)-D-glucosaminyl-beta-D-1,6-glucosaminyl-alpha-phosphate 4-O'-phosphotransferase | ATP + Lipid A disaccharide <=> ADP + H+ + Lipid IV(A) | cytosol | 2.7.1.130 | AAW51_RS09750 | -
UDP-2,3-bis[(3R)-3-hydroxymyristoyl]-alpha-D-glucosamine 2,3-bis[(3R)-3-hydroxymyristoyl]-beta-D-glucosaminyl 1-phosphate phosphohydrolase | H2O + UDP-2,3-bis(3-hydroxytetradecanoyl)glucosamine => 2 H+ + UMP + Lipid X | cytosol | 3.6.1.54 | AAW51_RS09875 | -
D-glycero-beta-D-manno-heptose-7-phosphate aldose-ketose-isomerase | Sedoheptulose7-phosphate => D-Glycero-D-manno-heptose7-phosphate | cytosol | 5.3.1.28 | - | -
ATP:D-glycero-beta-D-manno-heptose 7-phosphate 1-phosphotransferase | ATP + D-Glycero-D-manno-heptose7-phosphate => ADP + H+ + D-Glycero-D-manno-heptose1-7-bisphosphate | cytosol | 2.7.1.167 | - | -
D-glycero-beta-D-manno-heptose 1,7-bisphosphate 7-phosphohydrolase | H2O + D-Glycero-D-manno-heptose1-7-bisphosphate => Phosphate + D-Glycero-D-manno-heptose1-phosphate | cytosol | 3.1.3.82 | AAW51_RS19520 | -
ATP:D-glycero-beta-D-manno-heptose 1-phosphate adenylyltransferase | ATP + D-Glycero-D-manno-heptose1-phosphate => PPi + ADP-D-glycero-D-manno-heptose | cytosol | 2.7.7.70 | - | -
ADP-D-glycero-D-manno-heptose 6-epimerase | ADP-D-glycero-D-manno-heptose => ADP-L-glycero-D-manno-heptose | cytosol | 5.1.3.20 | - | -

Genes: AAW51_RS09750, AAW51_RS16370, AAW51_RS27635, AAW51_RS19520, AAW51_RS11605, AAW51_RS11590, AAW51_RS05910, AAW51_RS09740, AAW51_RS04715, AAW51_RS04710, AAW51_RS08060, AAW51_RS11600, AAW51_RS09875